Pyruvate metabolism - Cyprinus carpio (common carp)
KEGG pathway ccar00620
Organism: Cyprinus carpio (common carp) (Eukaryotes > Animals > Fishes > Cypriniformes)
Projected from a reference pathway through KEGG orthologs, so not all of it need apply to this organism.
Class: Metabolism > Carbohydrate metabolism

Pyruvate oxidation, pyruvate => acetyl-CoA (module M00307, complete in this genome):
1. Pyruvate + Thiamin diphosphate => 2-(alpha-Hydroxyethyl)thiamine diphosphate. Pyruvate + Thiamin diphosphate <=> 2-(alpha-Hydroxyethyl)thiamine diphosphate + CO2 (R00014, EC 1.2.4.1). Catalysed by pyruvate dehydrogenase E1 component subunit alpha: pdha1a (109062383), 122143707; pyruvate dehydrogenase E1 component subunit beta: pdhb (109054509), pdhb (109076924).
2. 2-(alpha-Hydroxyethyl)thiamine diphosphate + Enzyme N6-(lipoyl)lysine <=> [Dihydrolipoyllysine-residue acetyltransferase] S-acetyldihydrolipoyllysine + Thiamin diphosphate (R03270, EC 1.2.4.1). Catalysed by pyruvate dehydrogenase E1 component subunit alpha: pdha1a, 122143707; pyruvate dehydrogenase E1 component subunit beta: pdhb.
3. [Dihydrolipoyllysine-residue acetyltransferase] S-acetyldihydrolipoyllysine <=> Acetyl-CoA + Enzyme N6-(dihydrolipoyl)lysine. Acetyl-CoA + Enzyme N6-(dihydrolipoyl)lysine <=> CoA + [Dihydrolipoyllysine-residue acetyltransferase] S-acetyldihydrolipoyllysine (R02569, EC 2.3.1.12). Catalysed by pyruvate dehydrogenase E2 component (dihydrolipoyllysine-residue acetyltransferase): dlat (109079646).
- Alternative to steps 1-3: Pyruvate => Acetyl-CoA. Pyruvate + CoA + NAD+ <=> Acetyl-CoA + CO2 + NADH + H+ (R00209, EC 1.2.1.104). Catalysed by pyruvate dehydrogenase E1 component subunit alpha: pdha1a, 122143707; pyruvate dehydrogenase E1 component subunit beta: pdhb; dihydrolipoyl dehydrogenase: 109068193, dldh (109079692); pyruvate dehydrogenase E2 component (dihydrolipoyllysine-residue acetyltransferase): dlat.
4. Enzyme N6-(dihydrolipoyl)lysine <=> Enzyme N6-(lipoyl)lysine. Enzyme N6-(dihydrolipoyl)lysine + NAD+ <=> Enzyme N6-(lipoyl)lysine + NADH + H+ (R07618, EC 1.8.1.4). Catalysed by dihydrolipoyl dehydrogenase: 109068193, dldh.

Further reactions:
- (S)-Malate <=> Pyruvate + CO2. (S)-Malate + NADP+ <=> Pyruvate + CO2 + NADPH + H+ (R00216, EC 1.1.1.40). Catalysed by malate dehydrogenase (oxaloacetate-decarboxylating)(NADP+): 109070724, 109094983, me1 (109106588), 109106606.
- Oxaloacetate <=> (S)-Malate. (S)-Malate + NAD+ <=> Oxaloacetate + NADH + H+ (R00342, EC 1.1.1.37). Catalysed by malate dehydrogenase: mdh1aa (109106374), mdh1ab (109108013), 109108490; malate dehydrogenase: mdh2 (109088175), 109088184, 122134115.
- Phosphoenolpyruvate => Pyruvate. ATP + Pyruvate <=> ADP + Phosphoenolpyruvate (R00200, EC 2.7.1.40). Catalysed by pyruvate kinase: pkmb (109051250), 109051252, pkma (109099223), 109106294.
- Acetyl phosphate => Acetate. Acetyl phosphate + H2O <=> Acetate + Orthophosphate (R00317, EC 3.6.1.7). Catalysed by acylphosphatase: acyp1 (109074454), 109089391.
- Acetyl-CoA => Acetate. Acetyl-CoA + H2O <=> CoA + Acetate (R00227, EC 3.1.2.1). Catalysed by acetyl-CoA hydrolase: acot12 (109071741).
- Acetate <=> Acetyl adenylate. ATP + Acetate <=> Diphosphate + Acetyl adenylate (R00316, EC 6.2.1.1). Catalysed by acetyl-CoA synthetase: 109046846, 109047057, 109053990, 109057466, acss1 (109081961).
- Acetyl adenylate <=> Acetyl-CoA. Acetyl adenylate + CoA <=> AMP + Acetyl-CoA (R00236, EC 6.2.1.1). Catalysed by acetyl-CoA synthetase: 109046846, 109047057, 109053990, 109057466, acss1.
- Acetyl-CoA => Acetoacetyl-CoA. 2 Acetyl-CoA <=> CoA + Acetoacetyl-CoA (R00238, EC 2.3.1.9). Catalysed by acetyl-CoA C-acetyltransferase: 122138745, acat1 (122138747), acat2 (122140993), 122148990.
- (S)-Malate <=> Pyruvate. (S)-Malate + NAD+ <=> Pyruvate + CO2 + NADH + H+ (R00214, EC 1.1.1.38). Catalysed by malate dehydrogenase (oxaloacetate-decarboxylating): 109057944, me2 (109095744).
- Pyruvate => Oxaloacetate. ATP + Pyruvate + HCO3- <=> ADP + Orthophosphate + Oxaloacetate (R00344, EC 6.4.1.1). Catalysed by pyruvate carboxylase: pcxa (109080026), 109112177, 122145671.
- Acetyl-CoA => Malonyl-CoA. ATP + Acetyl-CoA + HCO3- <=> ADP + Orthophosphate + Malonyl-CoA (R00742, EC 6.4.1.2). Catalysed by acetyl-CoA carboxylase / biotin carboxylase 2: 109079488, acacb (109092869); acetyl-CoA carboxylase / biotin carboxylase 1: acaca (109081381), 109081411.
- (R)-Lactate => Pyruvate. (R)-Lactate + 2 Ferricytochrome c <=> Pyruvate + 2 Ferrocytochrome c + 2 H+ (R00197, EC 1.1.2.4). Catalysed by D-lactate dehydrogenase (cytochrome): 109051297.
- Phosphoenolpyruvate => Pyruvate. Nucleoside triphosphate + Pyruvate <=> NDP + Phosphoenolpyruvate (R02320, EC 2.7.1.40). Catalysed by pyruvate kinase: pkmb, 109051252, pkma, 109106294.
- Oxaloacetate <=> Phosphoenolpyruvate. GTP + Oxaloacetate <=> GDP + Phosphoenolpyruvate + CO2 (R00431, EC 4.1.1.32). Catalysed by phosphoenolpyruvate carboxykinase (GTP): pck2 (109049698), pck1 (109063083), 109092108.
- Oxaloacetate <=> Phosphoenolpyruvate. ITP + Oxaloacetate <=> IDP + Phosphoenolpyruvate + CO2 (R00726, EC 4.1.1.32). Catalysed by phosphoenolpyruvate carboxykinase (GTP): pck2, pck1, 109092108.
- (S)-Malate <=> Fumarate. (S)-Malate <=> Fumarate + H2O (R01082, EC 4.2.1.2). Catalysed by fumarate hydratase, class II: fh (109056259).
- (S)-Lactate <=> Pyruvate. (S)-Lactate + NAD+ <=> Pyruvate + NADH + H+ (R00703, EC 1.1.1.27). Catalysed by L-lactate dehydrogenase: 109062323, 109062325, ldhbb (109069955), ldhba (109071342), 109071380, 109099139.
- Ethanol <=> Acetaldehyde. Ethanol + NADP+ <=> Acetaldehyde + NADPH + H+ (R00746, EC 1.1.1.2). Catalysed by alcohol dehydrogenase (NADP+): akr1a1a (109046178), 109075806, 122145328.
- Acetaldehyde <=> Acetate. Acetaldehyde + NAD+ + H2O <=> Acetate + NADH + H+ (R00710, EC 1.2.1.3). Catalysed by aldehyde dehydrogenase (NAD+): aldh16a1 (109054904), 109054941, 109074157, 109083225, 109083231, aldh3a1 (109103352), aldh3a2a (109103623); aldehyde dehydrogenase family 9 member A1: aldh9a1a.1 (109061928), aldh9a1b (109093818); aldehyde dehydrogenase family 7 member A1: aldh7a1 (109097311).
- Ethanol <=> Acetaldehyde. Ethanol + NAD+ <=> Acetaldehyde + NADH + H+ (R00754, EC 1.1.1.1). Catalysed by S-(hydroxymethyl)glutathione dehydrogenase / alcohol dehydrogenase: 109086472, zgc:77938 (109089851), adh5 (109098299), 109100515, 109100516, 109100517.
- (R)-S-Lactoylglutathione => (R)-Lactate. (R)-S-Lactoylglutathione + H2O <=> Glutathione + (R)-Lactate (R01736, EC 3.1.2.6). Catalysed by hydroxyacylglutathione hydrolase: 109055902, hagh (109061174).
- (R)-Lactaldehyde <=> Methylglyoxal. (R)-Lactaldehyde + NAD+ <=> Methylglyoxal + NADH + H+ (R02527, EC 1.1.1.79). Catalysed by glyoxylate/hydroxypyruvate reductase: grhpr (109086669), 122135828, 122139672, 122148703.
- (R)-S-Lactoylglutathione <=> Methylglyoxal. (R)-S-Lactoylglutathione <=> Glutathione + Methylglyoxal (R02530, EC 4.4.1.5). Catalysed by lactoylglutathione lyase: 122139474, 122147286.

Compounds on the reference map, across all species:
Pyruvate; Acetyl-CoA; Acetate; Oxaloacetate; Succinate; Formate; Thiamin diphosphate; Phosphoenolpyruvate; Malonyl-CoA; Acetaldehyde; Fumarate; (S)-Malate; (S)-Lactate; Acetyl phosphate; (R)-Lactate; Acetoacetyl-CoA; (S)-Lactaldehyde; Ethanol; Methylglyoxal; (R)-Lactaldehyde; (R)-2-Hydroxybutane-1,2,4-tricarboxylate; (R)-2-Ethylmalate; alpha-Isopropylmalate; Acetylenedicarboxylate; (R)-S-Lactoylglutathione; 2-Hydroxyethylenedicarboxylate; 2-(alpha-Hydroxyethyl)thiamine diphosphate; Acetyl adenylate; 2-Propylmalate; Enzyme N6-(lipoyl)lysine; Enzyme N6-(dihydrolipoyl)lysine; [Dihydrolipoyllysine-residue acetyltransferase] S-acetyldihydrolipoyllysine

Modules complete in this genome:
- Pyruvate oxidation, pyruvate => acetyl-CoA (M00307)

Related pathways:
- Glycolysis / Gluconeogenesis; Citrate cycle (TCA cycle); Fatty acid biosynthesis; Alanine, aspartate and glutamate metabolism; Glycine, serine and threonine metabolism; Valine, leucine and isoleucine biosynthesis; Glyoxylate and dicarboxylate metabolism; Propanoate metabolism; Butanoate metabolism; Nicotinate and nicotinamide metabolism
